Asparagine biosynthesis in Haloprofundus halobius SEDH52

Genome GCF_020097835.1 (Euryarchaeota); 1 of 2 orthologous groups present.

- AsnB, Asparagine synthetase B (glutamine-hydrolyzing) (COG0367; EC 6.3.5.4): LAQ74_RS04785 (WP_224335604.1, 569 aa), LAQ74_RS09065 (WP_224337208.1, 376 aa), LAQ74_RS20145 (WP_224338536.1, 583 aa)
Not found in this genome: AsnA (COG2502)
